Malonyl-CoA biosynthesis in Allobosea vaviloviae

Class: Lipid metabolism. Proteins placed by automatic annotation (unreviewed entries).

Sub-pathway: malonyl-CoA from acetyl-CoA
Step 1 of 1: biotin carboxylase (EC 6.3.4.14). Genes: AE618_22475 (A0A0N1MZN0), BHK69_19205 (A0A1D7U4I5), BHK69_21535 (A0A1D7U5L8)
  N(6)-biotinyl-L-lysyl-[protein] + hydrogencarbonate + ATP = N(6)-carboxybiotinyl-L-lysyl-[protein] + ADP + phosphate + H(+) [RHEA:13501]
Step 1 of 1: acetyl-CoA carboxytransferase (EC 2.1.3.15). Genes: accA (AE618_10535, A0A0N0MBK9), accD (AE618_17945, A0A0N1FD33), accA (BHK69_01630, A0A1D7TW64), accD (BHK69_05890, A0A1D7TY78)
  N(6)-carboxybiotinyl-L-lysyl-[protein] + acetyl-CoA = N(6)-biotinyl-L-lysyl-[protein] + malonyl-CoA [RHEA:54728]
